EMBL GEMs Arenimonas composti TR7 09 DSM 18010: Methylglyoxal Metabolism
Organism: Arenimonas composti TR7 09 DSM 18010
4 reactions and 3 genes.
The model file names no subsystems; reactions are grouped by the subsystem or pathway that their identifiers have in BiGG, VMH, KEGG or MetaCyc, so a group may be only a fragment of its pathway.

reaction | equation | compartment | EC | gene rule | PMID
Methylglyoxal synthase | Dihydroxyacetone phosphate -> Methylglyoxal + Phosphate | cytosol | 4.2.3.3 | WP_043797334.1 (can also be spontaneous) | -
L-Lactaldehyde:NADP+ 1-oxidoreductase | H+ + Methylglyoxal + NADPH -> L-Lactaldehyde + NADP+ | cytosol | 1.2.1.49 | - | -
Lactoylglutathione lyase | Reduced glutathione + Methylglyoxal -> (R)-S-Lactoylglutathione | cytosol | 4.4.1.5 | WP_026817343.1 | -
Hydroxyacylglutathione hydrolase | H2O + (R)-S-Lactoylglutathione -> Reduced glutathione + H+ + D-Lactate | cytosol | 3.1.2.6 | WP_026817267.1 | -